IMP biosynthesis via de novo pathway in Hesseltinella vesiculosa

Class: Purine metabolism. Proteins placed by automatic annotation (unreviewed entries).

Sub-pathway: IMP from 5-formamido-1-(5-phospho-D-ribosyl)imidazole-4-carboxamide
Step 1 of 1: IMP cyclohydrolase (EC 3.5.4.10); phosphoribosylaminoimidazolecarboxamide formyltransferase (EC 2.1.2.3). Genes: DM01DRAFT_1331233 (A0A1X2GYJ6)
  IMP + H2O = 5-formamido-1-(5-phospho-D-ribosyl)imidazole-4-carboxamide [RHEA:18445]
  (6R)-10-formyltetrahydrofolate + 5-amino-1-(5-phospho-beta-D-ribosyl)imidazole-4-carboxamide = 5-formamido-1-(5-phospho-D-ribosyl)imidazole-4-carboxamide + (6S)-5,6,7,8-tetrahydrofolate [RHEA:22192]

Sub-pathway: N(1)-(5-phospho-D-ribosyl)glycinamide from 5-phospho-alpha-D-ribose 1-diphosphate
Step 1 of 2: amidophosphoribosyltransferase (EC 2.4.2.14). Genes: DM01DRAFT_1288047 (A0A1X2GGQ4)
  5-phospho-beta-D-ribosylamine + L-glutamate + diphosphate = 5-phospho-alpha-D-ribose 1-diphosphate + L-glutamine + H2O [RHEA:14905]

Sub-pathway: N(2)-formyl-N(1)-(5-phospho-D-ribosyl)glycinamide from N(1)-(5-phospho-D-ribosyl)glycinamide (10-formyl THF route)
Step 1 of 1: phosphoribosylglycinamide formyltransferase 1 (EC 2.1.2.2). Genes: DM01DRAFT_1333616 (A0A1X2GQF3)
  N(1)-(5-phospho-beta-D-ribosyl)glycinamide + (6R)-10-formyltetrahydrofolate = N(2)-formyl-N(1)-(5-phospho-beta-D-ribosyl)glycinamide + (6S)-5,6,7,8-tetrahydrofolate + H(+) [RHEA:15053]

Sub-pathway: 5-amino-1-(5-phospho-D-ribosyl)imidazole from N(2)-formyl-N(1)-(5-phospho-D-ribosyl)glycinamide
Step 1 of 2: phosphoribosylformylglycinamidine synthase (EC 6.3.5.3). Genes: DM01DRAFT_1410579 (A0A1X2G6Q5)
  N(2)-formyl-N(1)-(5-phospho-beta-D-ribosyl)glycinamide + L-glutamine + ATP + H2O = 2-formamido-N(1)-(5-O-phospho-beta-D-ribosyl)acetamidine + L-glutamate + ADP + phosphate + H(+) [RHEA:17129]
Step 2 of 2: phosphoribosylformylglycinamidine cyclo-ligase (EC 6.3.3.1); phosphoribosylamine--glycine ligase (EC 6.3.4.13). Genes: DM01DRAFT_1319363 (A0A1X2GMS3)
  2-formamido-N(1)-(5-O-phospho-beta-D-ribosyl)acetamidine + ATP = 5-amino-1-(5-phospho-beta-D-ribosyl)imidazole + ADP + phosphate + H(+) [RHEA:23032]
  5-phospho-beta-D-ribosylamine + glycine + ATP = N(1)-(5-phospho-beta-D-ribosyl)glycinamide + ADP + phosphate + H(+) [RHEA:17453]

Sub-pathway: 5-amino-1-(5-phospho-D-ribosyl)imidazole-4-carboxylate from 5-amino-1-(5-phospho-D-ribosyl)imidazole (carboxylase route)
Step 1 of 1: phosphoribosylaminoimidazole carboxylase (EC 4.1.1.21). Genes: DM01DRAFT_1382691 (A0A1X2GJN0)
  5-amino-1-(5-phospho-D-ribosyl)imidazole-4-carboxylate + H(+) = 5-amino-1-(5-phospho-beta-D-ribosyl)imidazole + CO2 [RHEA:10792]

Sub-pathway: 5-amino-1-(5-phospho-D-ribosyl)imidazole-4-carboxamide from 5-amino-1-(5-phospho-D-ribosyl)imidazole-4-carboxylate
Step 2 of 2: adenylosuccinate lyase (EC 4.3.2.2). Genes: DM01DRAFT_1338884 (A0A1X2G8Z2)
  N(6)-(1,2-dicarboxyethyl)-AMP = fumarate + AMP [RHEA:16853]
  (2S)-2-[5-amino-1-(5-phospho-beta-D-ribosyl)imidazole-4-carboxamido]succinate = 5-amino-1-(5-phospho-beta-D-ribosyl)imidazole-4-carboxamide + fumarate [RHEA:23920]

Not placed at a step:
Other members. Genes: DM01DRAFT_335198 (A0A1X2GN37)
